Starch and sucrose metabolism - Borrelia miyamotoi CT14D4
KEGG pathway bmiy00500
Organism: Borrelia miyamotoi CT14D4 (Prokaryotes > Bacteria > Spirochaetota > Borrelia)
Derived from the reference map by orthology, which does not show that the pathway is active here.
Class: Metabolism > Carbohydrate metabolism

Reactions:
- D-Glucose 1-phosphate => UDP-glucose. UTP + D-Glucose 1-phosphate <=> Diphosphate + UDP-glucose (R00289, EC 2.7.7.9). Catalysed by UTP--glucose-1-phosphate uridylyltransferase: RJ61_00990.
- Starch => D-Glucose 1-phosphate. Starch + Orthophosphate <=> Amylose + D-Glucose 1-phosphate (R02111, EC 2.4.1.1). Catalysed by 4-alpha-glucanotransferase: RJ61_00785.
- D-Glucose 1-phosphate <=> D-Glucose 6-phosphate (R08639, EC 5.4.2.2). Catalysed by phosphoglucomutase: RJ61_00015.
- D-Glucose 6-phosphate <=> D-Fructose 6-phosphate (R00771, EC 5.3.1.9). Catalysed by glucose-6-phosphate isomerase: pgi (RJ61_03600).
- alpha,alpha-Trehalose => alpha,alpha'-Trehalose 6-phosphate. alpha,alpha-Trehalose + Protein N(pi)-phospho-L-histidine <=> alpha,alpha'-Trehalose 6-phosphate + Protein histidine (R02780, EC 2.7.1.201). Catalysed by sugar PTS system EIIA component: RJ61_02745.
- Maltose => Maltose 6'-phosphate. Protein N(pi)-phospho-L-histidine + Maltose <=> Protein histidine + Maltose 6'-phosphate (R04111, EC 2.7.1.208). Catalysed by sugar PTS system EIIA component: RJ61_02745; maltose/glucose PTS system EIICB component: RJ61_03160, RJ61_00560.
- Maltose => D-Glucose + Amylose. Amylose + n D-Glucose <=> n Maltose (R05196, EC 2.4.1.25). Catalysed by 4-alpha-glucanotransferase: RJ61_00785.
